Nucleotide Salvage Pathway in Micromonospora nigra DSM 43818
Subsystem of EMBL GEMs Micromonospora nigra DSM 43818, a genome-scale metabolic model of Micromonospora nigra DSM 43818. It holds 107 reactions and 71 genes.
The model file names no subsystems; reactions are grouped by the subsystem or pathway that their identifiers have in BiGG, VMH, KEGG or MetaCyc, so a group may be only a fragment of its pathway.

- AMP + ATP <=> 2 ADP in the cytosol. Adenylate kinase (EC 2.7.4.3), encoded by WP_091079352.1.
- AMP + GTP <=> ADP + GDP in the cytosol. Adentylate kinase (GTP) (EC 2.7.4.4), encoded by WP_091079352.1.
- ATP => CAMP + Diphosphate in the cytosol. Adenylate cyclase (EC 4.6.1.1), encoded by WP_091076854.1 or WP_091079635.1 or WP_091080350.1.
- CAMP + H2O => AMP + H+ in the cytosol. 3',5'-cyclic-nucleotide phosphodiesterase (EC 3.1.4.53), encoded by WP_091083680.1 or WP_091084696.1.
- 2 ATP + H+ => P1,P4-Bis(5'-adenosyl) tetraphosphate + Diphosphate in the cytosol. Ap4A synthetase (EC 2.7.7), encoded by WP_091080154.1.
- P1,P4-Bis(5'-adenosyl) tetraphosphate + H2O => 2 ADP + 2 H+ in the cytosol. Ap4A hydrolase (EC 3.6.1.41), encoded by WP_091081606.1 or WP_091083648.1.
- ATP + H+ + H2O => ITP + Ammonium in the cytosol. ATP amine hydrolysis (spontaneous) (EC 3.5.4.18), spontaneous (no gene).
- AMP + ITP <=> ADP + IDP in the cytosol. Adentylate kinase (ITP), encoded by WP_091079352.1.
- H2O + ITP => H+ + IDP + Phosphate in the cytosol. Nucleoside-triphosphatase (ITP) (EC 3.6.1.5), encoded by WP_091076295.1 or WP_091090216.1.
- H2O + ITP => H+ + IMP + Diphosphate in the cytosol. Nucleoside triphosphate pyrophosphorylase (itp) (EC 3.6.1.8), encoded by WP_091084378.1.
- H2O + IMP => Inosine + Phosphate in the cytosol. 5'-nucleotidase (IMP) (EC 3.1.3.5), encoded by WP_091077350.1 or WP_091090467.1.
- Inosine + Phosphate <=> Hypoxanthine + Alpha-D-Ribose 1-phosphate in the cytosol. Purine-nucleoside phosphorylase (Inosine) (EC 2.4.2.15), encoded by WP_091080555.1.
- Hypoxanthine + 5-Phospho-alpha-D-ribose 1-diphosphate => IMP + Diphosphate in the cytosol. Hypoxanthine phosphoribosyltransferase (Hypoxanthine) (EC 2.4.2.8), encoded by WP_091074788.1 or WP_091080271.1.
- Deoxyinosine + Phosphate <=> 2-Deoxy-D-ribose 1-phosphate + Hypoxanthine in the cytosol. Purine-nucleoside phosphorylase (Deoxyinosine) (EC 2.4.2.4), encoded by WP_091080555.1.
- Deoxyuridine + Phosphate <=> 2-Deoxy-D-ribose 1-phosphate + Uracil in the cytosol. Deoxyuridine phosphorylase (EC 2.4.2.4), encoded by WP_091080555.1.
- Deoxyadenosine + Phosphate <=> 2-Deoxy-D-ribose 1-phosphate + Adenine in the cytosol. Purine-nucleoside phosphorylase (Deoxyadenosine) (EC 2.4.2.1), encoded by WP_091080555.1.
- Deoxyguanosine + Phosphate <=> 2-Deoxy-D-ribose 1-phosphate + Guanine in the cytosol. Purine-nucleoside phosphorylase (Deoxyguanosine) (EC 2.4.2.4), encoded by WP_091080555.1.
- Phosphate + Thymidine <=> 2-Deoxy-D-ribose 1-phosphate + Thymine in the cytosol. Thymidine phosphorylase (EC 2.4.2.4), encoded by WP_091090984.1.
- Guanine + H+ + H2O => Ammonium + Xanthine in the cytosol. Guanine deaminase (EC 3.5.4.3), encoded by WP_091089124.1.
- Phosphate + Xanthosine <=> Alpha-D-Ribose 1-phosphate + Xanthine in the cytosol. Purine-nucleoside phosphorylase (Xanthosine) (EC 2.4.2.1), encoded by WP_091080555.1.
- Adenosine + Phosphate <=> Adenine + Alpha-D-Ribose 1-phosphate in the cytosol. Purine-nucleoside phosphorylase (Adenosine) (EC 2.4.2.1), encoded by WP_091080555.1.
- Adenine + 5-Phospho-alpha-D-ribose 1-diphosphate => AMP + Diphosphate in the cytosol. Adenine phosphoribosyltransferase (EC 2.4.2.8), encoded by WP_091087241.1 or WP_091090654.1.
- Guanosine + Phosphate <=> Guanine + Alpha-D-Ribose 1-phosphate in the cytosol. Purine-nucleoside phosphorylase (Guanosine) (EC 2.4.2.15), encoded by WP_091080555.1.
- Guanine + 5-Phospho-alpha-D-ribose 1-diphosphate => GMP + Diphosphate in the cytosol. Guanine phosphoribosyltransferase (EC 2.4.2.8), encoded by WP_091074788.1 or WP_091080271.1 or WP_091087241.1.
- ATP + GMP <=> ADP + GDP in the cytosol. Guanylate kinase (GMP:ATP) (EC 2.7.4.8), encoded by WP_091087428.1.
- GMP + H2O => Guanosine + Phosphate in the cytosol. 5'-nucleotidase (GMP) (EC 3.1.3.5), encoded by WP_091077350.1 or WP_091090467.1.
- 5-Phospho-alpha-D-ribose 1-diphosphate + Xanthine => Diphosphate + Xanthosine 5'-phosphate in the cytosol. Xanthine phosphoribosyltransferase (EC 2.4.2.8), encoded by WP_091074788.1.
- H2O + Xanthosine 5'-phosphate => Phosphate + Xanthosine in the cytosol. 5'-nucleotidase (XMP) (EC 3.1.3.5), encoded by WP_091077350.1 or WP_091090467.1.
- H+ + Nicotinamide adenine dinucleotide - reduced + O2 + Uracil => Nicotinamide adenine dinucleotide + Ureidoacrylate peracid in the cytosol. Pyrimidine oxygenase, encoded by WP_091075455.1 and WP_091075688.1.
- H2O + Ureidoacrylate peracid => Carbamate + H+ + Peroxyaminoacrylate in the cytosol. Peroxyureidoacrylate hydrolase (EC 3.5.1.110), encoded by WP_091082912.1.
- Carbamate + 2 H+ => CO2 + Ammonium in the cytosol. Carbamate deaminase (EC 4.2.1.104), spontaneous (no gene).
- Nicotinamide adenine dinucleotide - reduced + Peroxyaminoacrylate => 3-Aminoacrylate + H2O + Nicotinamide adenine dinucleotide in the cytosol. Peroxyaminoacrylate reductase, encoded by WP_091078015.1.
- 3-Aminoacrylate + H+ + H2O => Malonate semialdehyde + Ammonium in the cytosol. 3-aminoacrylate hydrolase (EC 3.5.1.-), encoded by WP_091086586.1.
- 5-Phospho-alpha-D-ribose 1-diphosphate + Uracil => Diphosphate + UMP in the cytosol. Uracil phosphoribosyltransferase (EC 2.4.2.9), encoded by WP_091083338.1 or WP_091087408.1.
- H2O + UMP => Phosphate + Uridine in the cytosol. 5'-nucleotidase (UMP) (EC 3.1.3.5), encoded by WP_091076154.1 or WP_091077350.1 or WP_091080051.1 or WP_091090467.1.
- ATP + Uridine => ADP + H+ + UMP in the cytosol. Uridine kinase  ATPUridine (EC 2.7.1.48), encoded by WP_091078901.1.
- ATP + UMP <=> ADP + UDP in the cytosol. UMP kinase (EC 2.7.4.4), encoded by WP_091085138.1 or WP_091087442.1 or WP_091087645.1.
- GTP + Uridine => GDP + H+ + UMP in the cytosol. Uridine kinase (GTP:Uridine) (EC 2.7.1.48), encoded by WP_091078901.1.
- Cytosine + H+ + H2O => Ammonium + Uracil in the cytosol. Cytosine deaminase (EC 3.5.4.1), encoded by WP_091090483.1.
- ATP + CMP <=> ADP + CDP in the cytosol. Cytidylate kinase (CMP) (EC 2.7.4.25), encoded by WP_091087442.1 or WP_091087645.1.
- ATP + CDP <=> ADP + CTP in the cytosol. Nucleoside-diphosphate kinase (ATP:CDP) (EC 2.7.4.6), encoded by WP_091077816.1.
- CTP + H2O => CDP + H+ + Phosphate in the cytosol. Nucleoside-triphosphatase (CTP) (EC 3.6.1.5), encoded by WP_091076295.1 or WP_091090216.1.
- CDP + Reduced thioredoxin => DCDP + H2O + Oxidized thioredoxin in the cytosol. Ribonucleoside-diphosphate reductase (CDP) (EC 1.17.4.1), encoded by WP_091081309.1 or WP_091083080.1 or WP_091085550.1.
- ATP + DCMP <=> ADP + DCDP in the cytosol. Cytidylate kinase (dCMP) (EC 2.7.4.25), encoded by WP_091087442.1 or WP_091087645.1.
- ATP + DCDP <=> ADP + DCTP in the cytosol. Nucleoside-diphosphate kinase (ATP:dCDP) (EC 2.7.4.6), encoded by WP_091077816.1.
- DCTP + H+ + H2O => DUTP + Ammonium in the cytosol. DCTP deaminase (EC 3.5.4.13), encoded by WP_091081494.1.
- DUTP + H2O => DUMP + H+ + Diphosphate in the cytosol. DUTP diphosphatase (EC 3.6.1.23), encoded by WP_091083554.1 or WP_091085630.1.
- DUMP + H2O => Deoxyuridine + Phosphate in the cytosol. 5'-nucleotidase (dUMP) (EC 3.1.3.89), encoded by WP_091076154.1 or WP_091077350.1 or WP_091080051.1 or WP_091090467.1.
- ATP + Deoxyuridine => ADP + DUMP + H+ in the cytosol. Deoxyuridine kinase (ATP:Deoxyuridine) (EC 2.7.1.21), encoded by WP_091089269.1.
- DUMP + 5,10-Methylenetetrahydrofolate => 7,8-Dihydrofolate + DTMP in the cytosol. Thymidylate synthase (EC 2.1.1.45), encoded by WP_091085347.1.
- ATP + DTMP <=> ADP + DTDP in the cytosol. DTMP kinase (EC 2.7.4.9), encoded by WP_091074778.1 or WP_091090784.1.
- ATP + DTDP <=> ADP + DTTP in the cytosol. Nucleoside-diphosphate kinase (ATP:dTDP) (EC 2.7.4.6), encoded by WP_091077816.1.
- DTTP + H2O => DTMP + H+ + Diphosphate in the cytosol. Nucleoside triphosphate pyrophosphorylase (dttp) (EC 3.6.1.19), encoded by WP_091083554.1.
- DTMP + H2O => Phosphate + Thymidine in the cytosol. 5'-nucleotidase (dTMP) (EC 3.1.3.89), encoded by WP_091076154.1 or WP_091077350.1 or WP_091080051.1 or WP_091090467.1.
- ATP + Thymidine => ADP + DTMP + H+ in the cytosol. Thymidine kinase (ATP:thymidine) (EC 2.7.1.21), encoded by WP_091089269.1.
- ATP + DUDP <=> ADP + DUTP in the cytosol. Nucleoside-diphosphate kinase (ATP:dUDP) (EC 2.7.4.6), encoded by WP_091077816.1.
- DCTP + H2O => DCMP + H+ + Diphosphate in the cytosol. Nucleoside triphosphate pyrophosphorylase (dctp) (EC 3.6.1.65), encoded by WP_091078945.1 or WP_091079101.1 or WP_091083554.1.
- DCMP + H2O => Deoxycytidine + Phosphate in the cytosol. 5'-nucleotidase (dCMP) (EC 3.1.3.89), encoded by WP_091077350.1 or WP_091090467.1.
- Deoxycytidine + H+ + H2O => Deoxyuridine + Ammonium in the cytosol. Deoxycytidine deaminase (EC 3.5.4.5), encoded by WP_091082933.1.
- CTP + H2O => CMP + H+ + Diphosphate in the cytosol. Nucleoside triphosphate pyrophosphorylase (ctp) (EC 3.6.1.8), encoded by WP_091078945.1 or WP_091079101.1 or WP_091083554.1.
- 2 GTP => 2 Diphosphate + Cyclic diguanosine monophosphate in the cytosol. Diguanylate cyclase, encoded by WP_091076890.1 or WP_091078516.1 or WP_091081319.1 or WP_091083122.1 or WP_091084561.1 or WP_091085216.1 or WP_091085237.1 or WP_091087989.1 or WP_091091055.1.
- GTP + 2 H2O => GMP + 2 H+ + 2 Phosphate in the cytosol. GTP diphosphohydrolase (EC 3.6.1.5), encoded by WP_091087244.1.
- GTP + H+ + H2O => Ammonium + XTP in the cytosol. GTP amine hydrolysis (spontaneous), spontaneous (no gene).
- H2O + XTP => H+ + Diphosphate + Xanthosine 5'-phosphate in the cytosol. Nucleoside triphosphate pyrophosphorylase (xtp) (EC 3.6.1.66), encoded by WP_091084378.1.
- GTP => 3',5'-Cyclic GMP + Diphosphate in the cytosol. Guanylate cyclase (EC 4.6.1.2), encoded by WP_091080350.1.
- 3',5'-Cyclic GMP + H2O => GMP + H+ in the cytosol. 3',5'-cyclic-nucleotide phosphodiesterase (EC 3.1.4.35), encoded by WP_091084696.1.
- H2O + 5-Phosphoguanylyl(3->5)guanosine => 2 GMP + H+ in the cytosol. Linear diguanylate phosphodiesterase, no gene assigned.
- ATP + GDP <=> ADP + GTP in the cytosol. Nucleoside-diphosphate kinase (ATP:GDP) (EC 2.7.4.6), encoded by WP_091077816.1.
- ATP + UDP <=> ADP + UTP in the cytosol. Nucleoside-diphosphate kinase (ATP:UDP) (EC 2.7.4.6), encoded by WP_091077816.1.
- H2O + UTP => H+ + Diphosphate + UMP in the cytosol. Nucleoside triphosphate pyrophosphorylase (utp) (EC 3.6.1.8), encoded by WP_091083554.1.
- ATP + H+ + Nicotinate D-ribonucleotide <=> Deamino-NAD+ + Diphosphate in the cytosol. Nicotinate-nucleotide adenylyltransferase (EC 2.7.7.18), encoded by WP_091077751.1 or WP_091088135.1.
- H2O + Xanthosine 5'-phosphate => Phosphate + Xanthosine in the periplasm. 5'-nucleotidase (XMP) (EC 3.1.3.5), encoded by WP_091079061.1.
- H2O + IMP => Inosine + Phosphate in the periplasm. 5'-nucleotidase (IMP) (EC 3.1.3.5), encoded by WP_091079061.1.
- H2O + UMP => Phosphate + Uridine in the periplasm. 5'-nucleotidase (UMP) (EC 3.1.3.5), encoded by WP_091079061.1.
- DCMP + H2O => Deoxycytidine + Phosphate in the periplasm. 5'-nucleotidase (dCMP) (EC 3.1.3.89), encoded by WP_091079061.1.
- CMP + H2O => Cytidine + Phosphate in the cytosol. 5'-nucleotidase (CMP) (EC 3.1.3.91), encoded by WP_091077350.1 or WP_091090467.1.
- Cytidine + H+ + H2O => Ammonium + Uridine in the cytosol. Cytidine deaminase (EC 3.5.4.5), encoded by WP_091082933.1 or WP_091083281.1.
- ATP + Cytidine => ADP + CMP + H+ in the cytosol. ATP:cytidine 5'-phosphotransferase (EC 2.7.1.48), encoded by WP_091078901.1.
- Cytidine + GTP => CMP + GDP + H+ in the cytosol. Cytidine kinase (GTP) (EC 2.7.1.48), encoded by WP_091078901.1.
- DTMP + H2O => Phosphate + Thymidine in the periplasm. 5'-nucleotidase (dTMP) (EC 3.1.3.89), encoded by WP_091079061.1.
- DAMP + H2O => Deoxyadenosine + Phosphate in the periplasm. 5'-nucleotidase (dAMP) (EC 3.1.3.89), encoded by WP_091079061.1.
- AMP + H2O => Adenosine + Phosphate in the cytosol. 5'-nucleotidase (AMP) (EC 3.1.3.5), encoded by WP_091077350.1 or WP_091090467.1.
- Adenosine + H+ + H2O => Inosine + Ammonium in the cytosol. Adenosine deaminase (EC 3.5.4.4), encoded by WP_091083293.1 or WP_091087141.1.
- Adenosine + ATP => ADP + AMP + H+ in the cytosol. Adenosine kinase (EC 2.7.1.74), encoded by WP_091076956.1 or WP_091079352.1.
- AMP + H2O => Adenosine + Phosphate in the periplasm. 5'-nucleotidase (AMP) (EC 3.1.3.5), encoded by WP_091079061.1.
- DGMP + H2O => Deoxyguanosine + Phosphate in the periplasm. 5'-nucleotidase (dGMP) (EC 3.1.3.89), encoded by WP_091079061.1.
- GMP + H2O => Guanosine + Phosphate in the periplasm. 5'-nucleotidase (GMP) (EC 3.1.3.5), encoded by WP_091079061.1.
- GTP + H2O => GDP + H+ + Phosphate in the cytosol. Nucleoside-triphosphatase (GTP) (EC 3.6.5.6), encoded by WP_091076295.1 or WP_091090216.1.
- GTP + H2O => GMP + H+ + Diphosphate in the cytosol. Nucleoside triphosphate pyrophosphorylase (gtp) (EC 3.6.1.8), encoded by WP_091079104.1 or WP_091083554.1 or WP_091091672.1.
- ATP + H2O => AMP + H+ + Diphosphate in the cytosol. Nucleoside triphosphate pyrophosphorylase (atp) (EC 3.6.1.8), encoded by WP_091083554.1.
- GTP + H2O => Guanosine + Inorganic triphosphate in the cytosol. Nucleoside triphosphate tripolyhydrolase, encoded by WP_091077560.1.
- ADP + Reduced thioredoxin => DADP + H2O + Oxidized thioredoxin in the cytosol. Ribonucleoside-diphosphate reductase (ADP) (EC 1.17.4.1), encoded by WP_091081309.1 or WP_091083080.1 or WP_091085550.1.
- ATP + DAMP <=> ADP + DADP in the cytosol. Deoxyadenylate kinase (EC 2.7.4.3), encoded by WP_091079352.1 or WP_091090615.1.
- ATP + DADP <=> ADP + DATP in the cytosol. Nucleoside-diphosphate kinase (ATP:dADP) (EC 2.7.4.6), encoded by WP_091077816.1.
- DATP + H+ + H2O => DITP + Ammonium in the cytosol. DATP amine hydrolysis (spontaneous), spontaneous (no gene).
- DITP + H2O => DIMP + H+ + Diphosphate in the cytosol. Nucleoside triphosphate pyrophosphorylase (ditp) (EC 3.6.1.66), encoded by WP_091084378.1.
- DIMP + H2O => Deoxyinosine + Phosphate in the cytosol. 5'-nucleotidase (dIMP), encoded by WP_091077350.1 or WP_091090467.1.
- DATP + H2O => DAMP + H+ + Diphosphate in the cytosol. Nucleoside triphosphate pyrophosphorylase (datp) (EC 3.6.1.19), encoded by WP_091083554.1.
- DAMP + H2O => Deoxyadenosine + Phosphate in the cytosol. 5'-nucleotidase (dAMP) (EC 3.1.3.89), encoded by WP_091077350.1 or WP_091090467.1.
- Deoxyadenosine + H+ + H2O => Deoxyinosine + Ammonium in the cytosol. Deoxyadenosine deaminase (EC 3.5.4.4), encoded by WP_091087141.1.
- GDP + Reduced thioredoxin => DGDP + H2O + Oxidized thioredoxin in the cytosol. Ribonucleoside-diphosphate reductase (GDP) (EC 1.17.4.1), encoded by WP_091081309.1 or WP_091083080.1 or WP_091085550.1.
- ATP + DGMP <=> ADP + DGDP in the cytosol. Deoxyguanylate kinase (dGMP:ATP) (EC 2.7.4.8), encoded by WP_091087428.1.
- ATP + DGDP <=> ADP + DGTP in the cytosol. Nucleoside-diphosphate kinase (ATP:dGDP) (EC 2.7.4.6), encoded by WP_091077816.1.
- DGTP + H2O => DGMP + H+ + Diphosphate in the cytosol. Nucleoside triphosphate pyrophosphorylase (dgtp) (EC 3.6.1.19), encoded by WP_091079104.1 or WP_091083554.1 or WP_091091672.1.
- DGMP + H2O => Deoxyguanosine + Phosphate in the cytosol. 5'-nucleotidase (dGMP) (EC 3.1.3.89), encoded by WP_091077350.1 or WP_091090467.1.
- DGTP + H2O => Deoxyguanosine + Inorganic triphosphate in the cytosol. Nucleoside triphosphate tripolyhydrolase (EC 3.1.5.1), encoded by WP_091077560.1.
- Reduced thioredoxin + UDP => DUDP + H2O + Oxidized thioredoxin in the cytosol. Ribonucleoside-diphosphate reductase (UDP) (EC 1.17.4.1), encoded by WP_091081309.1 or WP_091083080.1 or WP_091085550.1.